Exchange and demand reactions in Weissella oryzae SG25
Subsystem of EMBL GEMs Weissella oryzae SG25, a genome-scale metabolic model of Weissella oryzae SG25. It holds 131 reactions.

Boundary reactions, extracellular space, both ways: D-Glucose; H2O; 2',3'-Cyclic AMP; 2',3'-Cyclic CMP; 2',3'-Cyclic GMP; 2',3'-Cyclic UMP; Meso-2,6-Diaminoheptanedioate; H+; L-Leucine; L-Alanine; Chloride; L-alanine-D-glutamate-meso-2,6-diaminoheptanedioate-D-alanine; 5-Dehydro-D-gluconate; 5-Methylthio-D-ribose; L-Arabinose; L Arabinitol; 4-Aminobutanoate; Acetaldehyde; Acetate; Choline; N-Acetylneuraminate; Phosphate; Riboflavin; R Acetoin; Ammonium; Adenine; 2-Oxoglutarate; L-Malate; D-Alanyl-D-alanine; D-Alanine; Glycine; L-Serine; L-Threonine; L-Arginine; Allantoin; N-Acetyl-D-glucosamine(anhydrous)N-Acetylmuramic acid; D Arabinose; Fe3+; L-Lysine; Ornithine; L-Aspartate; L-Phenylalanine; Potassium; L-Proline; Beta-Alanine; Butyrate (n-C4:0); Benzoate; Calcium; Chorismate; Citrate; Magnesium; Mn2+; Co2+; Zinc; Succinate; CO2; Coenzyme A; Cytosine; Cu2+; O2; Cytidine; Diacetyl; Deoxyadenosine; Deoxycytidine; 2-Dehydro-3-deoxy-D-gluconate; Dihydroxyacetone; Deoxyribose; D-Serine; D-Galacturonate; Fe2+; Enterochelin; Fe-enterobactin; Folate; D-Fructose; D-Glucosamine; D-Gluconate; D Gluconate; D-Glucuronate; D-Glyceraldehyde; Glycine betaine; Glycolate; Glycerol; Guanosine; Guanine; Hydrogen sulfide; L-Histidine; Hypoxanthine; Isocitrate; Indole 3 acetaldehyde; L-Isoleucine; Lactose; L-Lactate; Maltotetraose; D-Mannose 1-phosphate; Two linked disacharide pentapeptide murein units (uncrosslinked, middle of chain); Two disacharide linked murein units, pentapeptide crosslinked tetrapeptide (A2pm->D-ala) (middle of chain); Two disacharide linked murein units, pentapeptide corsslinked tripeptide (A2pm->A2pm) (middle of chain); Three linked disacharide pentapeptide murein units (uncrosslinked, middle of chain); Three disacharide linked murein units (pentapeptide crosslinked tetrapeptide (A2pm->D-ala) tetrapeptide corsslinked tetrapeptide (A2pm->D-ala)) (middle of chain); Melibiose; L-Methionine; L Methionine S oxide; L methionine R oxide; Undecaprenyl-diphospho-N-acetylmuramoyl-(N-acetylglucosamine)-L-ala-D-glu-meso-2,6-diaminopimeloyl-D-ala-D-ala; Undecaprenyl diphosphate; Nitrous oxide; NMN; Nitric oxide; Uridine; Phthiocerol dimycocerosate A (Mtb); (R)-Pantothenate; Putrescine; Urate; L-Tryptophan; L-Tyrosine; L-Valine; Raffinose; Spermidine; Urea; D-Ribose; Salmochelin-S4-Fe-III; Salmochelin-S4; D-Sorbitol; Sucrose; Thiamin; Thymidine; Undecaprenyl phosphate; Uracil; Xanthine; D-Xylose.

Boundary reactions, cytosol, leaves the system: (2R,4S)-2-methyl-2,3,3,4-tetrahydroxytetrahydrofuran.